A KEGG organism pathway
Organism: Vreelandella alkaliphila (Prokaryotes > Bacteria > other Gammaproteobacteria > Vreelandella)
The steps and any description are KEGG's general ones. This genome's genes are matched to them by orthology.

Reaction sequence 1:
Step 1: Phosphoenolpyruvate + CO2 => Oxaloacetate. Orthophosphate + Oxaloacetate <=> H2O + Phosphoenolpyruvate + CO2 (R00345, EC 4.1.1.31). Catalysed by phosphoenolpyruvate carboxylase: CUU95_13975.
Step 2: Oxaloacetate => (S)-Malate. (S)-Malate + NAD+ <=> Oxaloacetate + NADH + H+ (R00342, EC 1.1.1.37). Catalysed by malate dehydrogenase: CUU95_12395.

Reaction sequence 2 (genes listed for only part of it):
Step 1: CO2 + D-Ribulose 1,5-bisphosphate => 3-Phospho-D-glycerate. Reaction R00024. No gene is listed for this step.
Step 2: 3-Phospho-D-glycerate => 3-Phospho-D-glyceroyl phosphate. ATP + 3-Phospho-D-glycerate <=> ADP + 3-Phospho-D-glyceroyl phosphate (R01512, EC 2.7.2.3). Catalysed by phosphoglycerate kinase: pgk (CUU95_05630).
Step 3: 3-Phospho-D-glyceroyl phosphate => D-Glyceraldehyde 3-phosphate. D-Glyceraldehyde 3-phosphate + Orthophosphate + NAD+ <=> 3-Phospho-D-glyceroyl phosphate + NADH + H+ (R01061, EC 1.2.1.12). Catalysed by glyceraldehyde 3-phosphate dehydrogenase (phosphorylating): CUU95_16545, gap (CUU95_17305).
Step 4: D-Glyceraldehyde 3-phosphate <=> Glycerone phosphate (R01015, EC 5.3.1.1). Catalysed by triosephosphate isomerase (TIM): CUU95_04225.
Step 5: D-Glyceraldehyde 3-phosphate + Glycerone phosphate => D-Fructose 1,6-bisphosphate. D-Fructose 1,6-bisphosphate <=> Glycerone phosphate + D-Glyceraldehyde 3-phosphate (R01068, EC 4.1.2.13). Catalysed by fructose-bisphosphate aldolase, class II: CUU95_05635.
Step 6: D-Fructose 1,6-bisphosphate => D-Fructose 6-phosphate. Reaction R00762. No gene is listed for this step.
Step 7: D-Fructose 6-phosphate + D-Glyceraldehyde 3-phosphate <=> D-Erythrose 4-phosphate + D-Xylulose 5-phosphate (R01067, EC 2.2.1.1). Catalysed by transketolase: tkt (CUU95_05610).
Step 8: D-Erythrose 4-phosphate + Glycerone phosphate => Sedoheptulose 1,7-bisphosphate. Sedoheptulose 1,7-bisphosphate <=> Glycerone phosphate + D-Erythrose 4-phosphate (R01829, EC 4.1.2.13). Catalysed by fructose-bisphosphate aldolase, class II: CUU95_05635.
Step 9: From the product of step 7: D-Erythrose 4-phosphate + D-Fructose 6-phosphate => Sedoheptulose 7-phosphate + D-Glyceraldehyde 3-phosphate. Sedoheptulose 7-phosphate + D-Glyceraldehyde 3-phosphate <=> D-Erythrose 4-phosphate + D-Fructose 6-phosphate (R08575, EC 2.2.1.2). Catalysed by transaldolase: tal (CUU95_17860).
Step 10: From the product of step 8: Sedoheptulose 1,7-bisphosphate => Sedoheptulose 7-phosphate. Reaction R01845. No gene is listed for this step.
Step 11: Sedoheptulose 7-phosphate + D-Glyceraldehyde 3-phosphate <=> D-Ribose 5-phosphate + D-Xylulose 5-phosphate (R01641, EC 2.2.1.1). Catalysed by transketolase: tkt.
Step 12: D-Ribose 5-phosphate <=> D-Ribulose 5-phosphate (R01056, EC 5.3.1.6). Catalysed by ribose 5-phosphate isomerase A: CUU95_05785.
Step 13: From the product of step 11: D-Xylulose 5-phosphate => D-Ribulose 5-phosphate. D-Ribulose 5-phosphate <=> D-Xylulose 5-phosphate (R01529, EC 5.1.3.1). Catalysed by ribulose-phosphate 3-epimerase: CUU95_00135.
Step 14: D-Ribulose 5-phosphate => D-Ribulose 1,5-bisphosphate. ATP + D-Ribulose 5-phosphate <=> ADP + D-Ribulose 1,5-bisphosphate (R01523, EC 2.7.1.19). Catalysed by phosphoribulokinase: CUU95_12060.

Further reactions:
Oxaloacetate => Phosphoenolpyruvate. ATP + Oxaloacetate <=> ADP + Phosphoenolpyruvate + CO2 (R00341, EC 4.1.1.49). Catalysed by phosphoenolpyruvate carboxykinase (ATP): CUU95_12355.
(S)-Malate <=> Pyruvate + CO2. (S)-Malate + NADP+ <=> Pyruvate + CO2 + NADPH + H+ (R00216, EC 1.1.1.40). Catalysed by malate dehydrogenase (oxaloacetate-decarboxylating)(NADP+): CUU95_09595.

Name of this pathway: Carbon fixation in photosynthetic organisms - Vreelandella alkaliphila
KEGG pathway halk00710
Class: Metabolism > Energy metabolism

Modules complete in this genome:
CAM (Crassulacean acid metabolism), dark (M00168)
